Organism: Sorghum bicolor
Source: MapMan bin assignment (PLAZA 5.0)

Genes assigned to this bin (1):
- LOC8066367 (DNA replication licensing factor MCM7)

MapMan bin: Cell cycle organisation > DNA replication > preinitiation > MCM replicative DNA helicase complex > component MCM7
Identifier: 13.2.1.2.6
Parent bin: Cell cycle organisation > DNA replication > preinitiation > MCM replicative DNA helicase complex
